Fatty acid biosynthesis in Pseudonocardia sulfidoxydans NBRC 16205

Class: Lipid metabolism. Proteins placed by automatic annotation (unreviewed entries).

Member: beta-ketoacyl-[acyl-carrier-protein] synthase III (EC 2.3.1.180). Genes: fabH (PSU4_41330, A0A511DK33)
  malonyl-[ACP] + acetyl-CoA + H(+) = 3-oxobutanoyl-[ACP] + CO2 + CoA [RHEA:12080]
Member: beta-ketoacyl-[acyl-carrier-protein] synthase I (EC 2.3.1.41); beta-ketoacyl-[acyl-carrier-protein] synthase II (EC 2.3.1.179). Genes: fabF (PSU4_41350, A0A511DK39)
  a fatty acyl-[ACP] + malonyl-[ACP] + H(+) = a 3-oxoacyl-[ACP] + holo-[ACP] + CO2 [RHEA:22836]
  (9Z)-hexadecenoyl-[ACP] + malonyl-[ACP] + H(+) = 3-oxo-(11Z)-octadecenoyl-[ACP] + holo-[ACP] + CO2 [RHEA:55040]
Other members. Genes: PSU4_08970 (A0A511DC17), acpP (PSU4_41340, A0A511DK32)
